Organism: Triticum aestivum
Source: MapMan bin assignment (PLAZA 5.0)

ARF-GTPase (25):
LOC123050892 LOC123052765 LOC123062386 LOC123071160 LOC123085941 LOC123092125 LOC123097246 LOC123103121 LOC123105601 LOC123111312 LOC123113912 LOC123120421 LOC123126683 LOC123128086 LOC123136033 LOC123137493 LOC123137873 LOC123145174 LOC123181510 LOC123182413 LOC123188567 LOC542925 LOC543361 TraesCS3D03G0743800 TraesCS6A03G0199400

ARF-GTPase guanyl-nucleotide exchange (23):
- LOC123044531 (brefeldin A-inhibited guanine nucleotide-exchange protein 5)
- LOC123052412 (brefeldin A-inhibited guanine nucleotide-exchange protein 5)
- LOC123056785 (ARF guanine-nucleotide exchange factor GNOM)
- LOC123061700 (ARF guanine-nucleotide exchange factor GNL2-like)
- LOC123068826 (ARF guanine-nucleotide exchange factor GNOM)
- LOC123074618 (ARF guanine-nucleotide exchange factor GNL2-like)
- LOC123085168 (brefeldin A-inhibited guanine nucleotide-exchange protein 2)
- LOC123087326 (ARF guanine-nucleotide exchange factor GNOM)
- LOC123090610 (ARF guanine-nucleotide exchange factor GNOM)
- LOC123092771 (brefeldin A-inhibited guanine nucleotide-exchange protein 2)
- LOC123095646 (ARF guanine-nucleotide exchange factor GNOM)
- LOC123098066 (brefeldin A-inhibited guanine nucleotide-exchange protein 2)
- LOC123104808 (ARF guanine-nucleotide exchange factor GNOM)
- LOC123113090 (ARF guanine-nucleotide exchange factor GNOM)
- LOC123132669 (brefeldin A-inhibited guanine nucleotide-exchange protein 1)
- LOC123136766 (brefeldin A-inhibited guanine nucleotide-exchange protein 1)
- LOC123144250 (brefeldin A-inhibited guanine nucleotide-exchange protein 1)
- LOC123148421 (brefeldin A-inhibited guanine nucleotide-exchange protein 1)
- LOC123160974 (brefeldin A-inhibited guanine nucleotide-exchange protein 1-like)
- LOC123164722 (brefeldin A-inhibited guanine nucleotide-exchange protein 1)
- LOC123188239 (brefeldin A-inhibited guanine nucleotide-exchange protein 5)
- TraesCS3B03G0711200
- TraesCS5D03G0830600

ARF-GTPase activation (36):
LOC100682412 LOC123044538 LOC123050198 LOC123053929 LOC123062389 LOC123071169 LOC123072522 LOC123079529 LOC123080741 LOC123085470 LOC123087519 LOC123092265 LOC123092574 LOC123097607 LOC123097879 LOC123104350 LOC123112629 LOC123114410 LOC123122119 LOC123123956 LOC123125855 LOC123127697 LOC123128232 LOC123132601 LOC123136706
LOC123137554 LOC123138069 LOC123144189 LOC123144894 LOC123145334 LOC123152021 LOC123156558 LOC123164731 LOC123169485 LOC123181464 LOC123188250

MapMan bin: Vesicle trafficking > post-Golgi trafficking > coat protein recruiting
Identifier: 22.3.2
Parent bin: Vesicle trafficking > post-Golgi trafficking
Child terms with annotated genes: Vesicle trafficking > post-Golgi trafficking > coat protein recruiting > ARF-GTPase (25); Vesicle trafficking > post-Golgi trafficking > coat protein recruiting > ARF-GTPase guanyl-nucleotide exchange (23); Vesicle trafficking > post-Golgi trafficking > coat protein recruiting > ARF-GTPase activation (36)
